UMP biosynthesis via salvage pathway in Leucobacter aridicollis

Class: Pyrimidine metabolism. Proteins placed by automatic annotation (unreviewed entries).

Sub-pathway: UMP from uracil
Step 1 of 1: uracil phosphoribosyltransferase (EC 2.4.2.9). Genes: upp (BJ960_002821, A0A852RB23)
  UMP + diphosphate = 5-phospho-alpha-D-ribose 1-diphosphate + uracil [RHEA:13017]
